Organism: Mycolicibacterium insubricum. Proteins placed by automatic annotation (unreviewed entries).

Other members. Genes: BST26_01195 (A0A1X0DPP0)

Pathway: phospholipid metabolism (lipid metabolism) in Mycolicibacterium insubricum.
